Organism: Rosa chinensis. Proteins placed by automatic annotation (unreviewed entries).

Sub-pathway: CO(2) and NH(3) from urea (urease route)
Step 1 of 1: urease (EC 3.5.1.5). Genes: RchiOBHm_Chr4g0430931 (A0A2P6R0J6)
  urea + 2 H2O + H(+) = hydrogencarbonate + 2 NH4(+) [RHEA:20557]

Pathway: urea degradation (nitrogen metabolism) in Rosa chinensis.
